RNA biosynthesis > RNA polymerase II-dependent transcription > transcription co-activation > MEDIATOR complex > tail module > component MED14
Aegilops tauschii, MapMan bin assignment (PLAZA 5.0)

Identifier: 15.3.4.4.3.4
Parent bin: RNA biosynthesis > RNA polymerase II-dependent transcription > transcription co-activation > MEDIATOR complex > tail module

Genes assigned to this bin (2):
- AET2Gv20527500
- AET5Gv20436800
